AGORA2 Bacteroides finegoldii ERR1022298: Histidine metabolism
Organism: Bacteroides finegoldii ERR1022298
10 reactions and 8 genes.

1. ATP phosphoribosyltransferase (ATPPRT), EC 2.4.2.17
   ATP + 5-Phospho-alpha-D-ribose 1-diphosphate => Diphosphate + 1-(5-Phosphoribosyl)-ATP  (cytosol)
   Genes: ERR1022298.contigs.RAST.CDS.3182

2. phosphoribosyl-ATP pyrophosphatase (PRATPP), EC 3.6.1.31
   H2O + 1-(5-Phosphoribosyl)-ATP => H+ + Diphosphate + 1-(5-Phosphoribosyl)-AMP  (cytosol)
   Genes: ERR1022298.contigs.RAST.CDS.938 and ERR1022298.contigs.RAST.CDS.938

3. phosphoribosyl-AMP cyclohydrolase (PRAMPC), EC 3.5.4.19
   H2O + 1-(5-Phosphoribosyl)-AMP => 1-(5-Phosphoribosyl)-5-[(5-phosphoribosylamino)methylideneamino]imidazole-4-carboxamide  (cytosol)
   Genes: ERR1022298.contigs.RAST.CDS.938 and ERR1022298.contigs.RAST.CDS.938

4. 1-(5-phosphoribosyl)-5-[(5-phosphoribosylamino)methylideneamino)imidazole-4-carboxamide isomerase (PRMICI), EC 5.3.1.16
   1-(5-Phosphoribosyl)-5-[(5-phosphoribosylamino)methylideneamino]imidazole-4-carboxamide <=> 5-[(5-phospho-1-deoxyribulos-1-ylamino)methylideneamino]-1-(5-phosphoribosyl)imidazole-4-carboxamide  (cytosol)
   Genes: ERR1022298.contigs.RAST.CDS.940

5. Imidazole-glycerol-3-phosphate synthase (IG3PS), EC 2.4.2.-
   L-glutamine + 5-[(5-phospho-1-deoxyribulos-1-ylamino)methylideneamino]-1-(5-phosphoribosyl)imidazole-4-carboxamide => 5-Amino-1-(5-Phospho-D-ribosyl)imidazole-4-carboxamide + D-erythro-1-(Imidazol-4-yl)glycerol 3-phosphate + L-glutamate + H+  (cytosol)
   Genes: ERR1022298.contigs.RAST.CDS.939 and ERR1022298.contigs.RAST.CDS.941

6. imidazoleglycerol-phosphate dehydratase (IGPDH), EC 4.2.1.19
   D-erythro-1-(Imidazol-4-yl)glycerol 3-phosphate => H2O + 3-(Imidazol-4-yl)-2-oxopropyl phosphate  (cytosol)
   Genes: ERR1022298.contigs.RAST.CDS.3185

7. Histidinol-phosphate aminotransferase (EC 2.6.1.9) (HSTPTr)
   2-Oxoglutarate + L-Histidinol phosphate <=> L-glutamate + 3-(Imidazol-4-yl)-2-oxopropyl phosphate  (cytosol)
   Genes: unknown gene and ERR1022298.contigs.RAST.CDS.3184

8. histidinol-phosphatase (HISTP), EC 3.1.3.15
   H2O + L-Histidinol phosphate => L-Histidinol + phosphate  (cytosol)
   Genes: ERR1022298.contigs.RAST.CDS.3185

9. L-histidinol:NAD+ oxidoreductase (HISTDOX)
   L-Histidinol + NAD+ <=> H+ + L-Histidinal + NADH  (cytosol)
   Genes: ERR1022298.contigs.RAST.CDS.3183

10. L-histidinal:NAD+ oxidoreductase (HISTLOX)
   H2O + L-Histidinal + NAD+ => 2 H+ + L-histidine + NADH  (cytosol)
   Genes: ERR1022298.contigs.RAST.CDS.3183

Genes: ERR1022298.contigs.RAST.CDS.3182, ERR1022298.contigs.RAST.CDS.3183, ERR1022298.contigs.RAST.CDS.3185, ERR1022298.contigs.RAST.CDS.3184, ERR1022298.contigs.RAST.CDS.939, ERR1022298.contigs.RAST.CDS.941, ERR1022298.contigs.RAST.CDS.938, ERR1022298.contigs.RAST.CDS.940